A KEGG organism pathway
Organism: Luteimonas chenhongjianii (Prokaryotes > Bacteria > other Gammaproteobacteria > Luteimonas)
Genes are placed on KEGG's reference pathway by orthology. The organism may not use every step.

[Reactions]
- L-Alanine <=> D-Alanine (R00401, EC 5.1.1.1). Catalysed by alanine racemase: alr (CNR27_08330).
- D-Alanine => D-Alanyl-D-alanine. ATP + 2 D-Alanine <=> ADP + Orthophosphate + D-Alanyl-D-alanine (R01150, EC 6.3.2.4). Catalysed by D-alanine-D-alanine ligase: CNR27_05275.
- D-Glutamine => D-Glutamate. D-Glutamine + H2O <=> D-Glutamate + Ammonia (R01579, EC 3.5.1.2). Catalysed by glutaminase: CNR27_10675.
- N-Acetyl-D-glutamate <=> N-Acetyl-L-glutamate (R13097, EC 5.1.1.25). Catalysed by L-Ala-D/L-Glu epimerase / N-acetyl-D-glutamate racemase: CNR27_07705.
- LL-2,6-Diaminoheptanedioate <=> meso-2,6-Diaminoheptanedioate (R02735, EC 5.1.1.7). Catalysed by diaminopimelate epimerase: CNR27_04345.
- meso-2,6-Diaminoheptanedioate => L-Lysine. meso-2,6-Diaminoheptanedioate <=> L-Lysine + CO2 (R00451, EC 4.1.1.20). Catalysed by bifunctional diaminopimelate decarboxylase / aspartate kinase: CNR27_12545.

[Compounds on the reference map, across all species]
Pyruvate; L-Glutamate; 2-Oxoglutarate; Oxaloacetate; Glycine; L-Alanine; L-Lysine; L-Aspartate; L-Arginine; L-Glutamine; L-Serine; L-Methionine; L-Ornithine; L-Phenylalanine; Acetaldehyde; L-Cysteine; D-Alanine; Putrescine; L-Histidine; L-Proline; Phenylpyruvate; L-Threonine; D-Glutamate; D-Aspartate; 5-Aminopentanoate; 2,5-Dioxopentanoate; D-Ornithine; N-Acetyl-L-glutamate; LL-2,6-Diaminoheptanedioate; meso-2,6-Diaminoheptanedioate; UDP-N-acetylmuramoyl-L-alanyl-D-glutamate; D-Lysine; D-Serine; D-Proline; D-Arginine; D-Cysteine; D-Glutamine; D-Threonine; D-Methionine; D-Alanyl-D-alanine; 5-Amino-2-oxopentanoic acid; Hydroxyproline; 4-Methylthio-2-oxobutanoic acid; Bacitracin; Cadaverine; D-Lombricine; 5-Oxo-D-proline; D-Phenylalanine; N-Phospho-D-lombricine; 6-Amino-2-oxohexanoate; 2-Amino-4-oxopentanoic acid; cis-4-Hydroxy-D-proline; 1-Pyrroline-2-carboxylate; 5-Guanidino-2-oxopentanoate; 5-D-Glutamyl-D-glutamyl-peptide; (2R,4S)-2,4-Diaminopentanoate; O-D-Alanyl-poly(ribitol phosphate); 1-Pyrroline-4-hydroxy-2-carboxylate; D-Alanyl-alanyl-poly(glycerolphosphate); (2R,5S)-2,5-Diaminohexanoate; N-Acetyl-D-phenylalanine; 2-Amino-5-oxohexanoate; Linatine; 2-Oxo-4-hydroxy-5-aminovalerate; Pyrrole-2-carboxylate; D-Histidine; Staphylopine; (2S)-2-Amino-4-{[(1R)-1-carboxy-2-(1H-imidazol-4-yl)ethyl]amino}butanoate; N-Acetyl-D-glutamate

Name of this pathway: D-Amino acid metabolism - Luteimonas chenhongjianii
KEGG pathway lum00470
Class: Metabolism > Metabolism of other amino acids

[Related pathways]
- Glycolysis / Gluconeogenesis; Citrate cycle (TCA cycle); Alanine, aspartate and glutamate metabolism; Glycine, serine and threonine metabolism; Cysteine and methionine metabolism; Lysine biosynthesis; Lysine degradation; Arginine and proline metabolism; Histidine metabolism; Phenylalanine metabolism; Peptidoglycan biosynthesis; Pyruvate metabolism
